A KEGG organism pathway
Organism: Paraburkholderia acidisoli (Prokaryotes > Bacteria > Betaproteobacteria > Paraburkholderia)
Genes are placed on KEGG's reference pathway by orthology. The organism may not use every step.

Reaction sequence 1
Step 1: Benzoate => (1R,6S)-1,6-Dihydroxycyclohexa-2,4-diene-1-carboxylate. Benzoate + NADH + H+ + Oxygen <=> (1R,6S)-1,6-Dihydroxycyclohexa-2,4-diene-1-carboxylate + NAD+ (R05621, EC 1.14.12.10). Catalysed by benzoate/toluate 1,2-dioxygenase subunit alpha: FAZ98_17680; benzoate/toluate 1,2-dioxygenase subunit beta: benB (FAZ98_17685); benzoate/toluate 1,2-dioxygenase reductase component: FAZ98_17690.
Step 2: (1R,6S)-1,6-Dihydroxycyclohexa-2,4-diene-1-carboxylate => Catechol. (1R,6S)-1,6-Dihydroxycyclohexa-2,4-diene-1-carboxylate + NAD+ <=> Catechol + NADH + CO2 + H+ (R00813, EC 1.3.1.25). Catalysed by dihydroxycyclohexadiene carboxylate dehydrogenase: FAZ98_17695.
Step 3: New starting compound: Toluate => cis-1,2-Dihydroxy-4-methylcyclohexa-3,5-diene-1-carboxylate. Toluate + Oxygen + NADH + H+ <=> cis-1,2-Dihydroxy-4-methylcyclohexa-3,5-diene-1-carboxylate + NAD+ (R05290, EC 1.14.12.-). Catalysed by benzoate/toluate 1,2-dioxygenase subunit alpha: FAZ98_17680; benzoate/toluate 1,2-dioxygenase subunit beta: benB; benzoate/toluate 1,2-dioxygenase reductase component: FAZ98_17690.
Step 4: cis-1,2-Dihydroxy-4-methylcyclohexa-3,5-diene-1-carboxylate => 4-Methylcatechol. cis-1,2-Dihydroxy-4-methylcyclohexa-3,5-diene-1-carboxylate + NAD+ <=> 4-Methylcatechol + CO2 + NADH + H+ (R05292, EC 1.3.1.67). Catalysed by dihydroxycyclohexadiene carboxylate dehydrogenase: FAZ98_17695.
Step 5: New starting compound: o-Toluate => 1,2-Dihydroxy-6-methylcyclohexa-3,5-dienecarboxylate. o-Toluate + Oxygen + NADH + H+ <=> 1,2-Dihydroxy-6-methylcyclohexa-3,5-dienecarboxylate + NAD+ (R05428, EC 1.14.12.-). Catalysed by benzoate/toluate 1,2-dioxygenase subunit alpha: FAZ98_17680; benzoate/toluate 1,2-dioxygenase subunit beta: benB; benzoate/toluate 1,2-dioxygenase reductase component: FAZ98_17690.
Step 6: 1,2-Dihydroxy-6-methylcyclohexa-3,5-dienecarboxylate => 2,3-Dihydroxytoluene. 1,2-Dihydroxy-6-methylcyclohexa-3,5-dienecarboxylate + NAD+ <=> 2,3-Dihydroxytoluene + NADH + CO2 + H+ (R05314, EC 1.3.1.68). Catalysed by dihydroxycyclohexadiene carboxylate dehydrogenase: FAZ98_17695.
Step 7: New starting compound: m-Methylbenzoate => 1,6-Dihydroxy-5-methylcyclohexa-2,4-dienecarboxylate. m-Methylbenzoate + NADH + Oxygen + H+ <=> 1,6-Dihydroxy-5-methylcyclohexa-2,4-dienecarboxylate + NAD+ (R05665, EC 1.14.12.-). Catalysed by benzoate/toluate 1,2-dioxygenase subunit alpha: FAZ98_17680; benzoate/toluate 1,2-dioxygenase subunit beta: benB; benzoate/toluate 1,2-dioxygenase reductase component: FAZ98_17690.
Step 8: 1,6-Dihydroxy-5-methylcyclohexa-2,4-dienecarboxylate => 2,3-Dihydroxytoluene. 1,6-Dihydroxy-5-methylcyclohexa-2,4-dienecarboxylate + NAD+ <=> 2,3-Dihydroxytoluene + CO2 + NADH + H+ (R05309, EC 1.3.1.-). Catalysed by dihydroxycyclohexadiene carboxylate dehydrogenase: FAZ98_17695.

Further reactions
  p-Tolualdehyde => Toluate. p-Tolualdehyde + NADP+ + H2O <=> Toluate + NADPH + H+ (R05289, EC 1.2.1.28). Catalysed by benzaldehyde dehydrogenase (NAD): FAZ98_17705.
  2-Methylbenzaldehyde => o-Toluate. 2-Methylbenzaldehyde + NADP+ + H2O <=> o-Toluate + NADPH + H+ (R05663, EC 1.2.1.28). Catalysed by benzaldehyde dehydrogenase (NAD): FAZ98_17705.
  3-Methylbenzaldehyde => m-Methylbenzoate. 3-Methylbenzaldehyde + NADP+ + H2O <=> m-Methylbenzoate + NADPH + H+ (R05664, EC 1.2.1.28). Catalysed by benzaldehyde dehydrogenase (NAD): FAZ98_17705.
  4-Methylcatechol => 2-Hydroxy-5-methyl-cis,cis-muconic semialdehyde. 4-Methylcatechol + Oxygen <=> 2-Hydroxy-5-methyl-cis,cis-muconic semialdehyde (R05295, EC 1.13.11.2). Catalysed by catechol 2,3-dioxygenase: FAZ98_24785.
  2-Hydroxy-5-methyl-cis,cis-muconate <=> 2-Oxo-5-methyl-cis-muconate (R05389, EC 5.3.2.6). Catalysed by 4-oxalocrotonate tautomerase: FAZ98_20665, FAZ98_25115, FAZ98_34280.
  Toluate => cis-1,2-Dihydroxy-4-methylcyclohexa-3,5-diene-1-carboxylate. Toluate + Oxygen + NADPH + H+ <=> cis-1,2-Dihydroxy-4-methylcyclohexa-3,5-diene-1-carboxylate + NADP+ (R05291, EC 1.14.12.-). Catalysed by benzoate/toluate 1,2-dioxygenase subunit alpha: FAZ98_17680; benzoate/toluate 1,2-dioxygenase subunit beta: benB; benzoate/toluate 1,2-dioxygenase reductase component: FAZ98_17690.
  cis-1,2-Dihydroxy-4-methylcyclohexa-3,5-diene-1-carboxylate => 4-Methylcatechol. cis-1,2-Dihydroxy-4-methylcyclohexa-3,5-diene-1-carboxylate + NADP+ <=> 4-Methylcatechol + CO2 + NADPH + H+ (R05293, EC 1.3.1.67). Catalysed by dihydroxycyclohexadiene carboxylate dehydrogenase: FAZ98_17695.
  2,3-Dihydroxytoluene => 2-Hydroxy-6-keto-2,4-heptadienoate. 2,3-Dihydroxytoluene + Oxygen <=> 2-Hydroxy-6-keto-2,4-heptadienoate (R04089, EC 1.13.11.2). Catalysed by catechol 2,3-dioxygenase: FAZ98_24785.

This pathway is Xylene degradation - Paraburkholderia acidisoli.
KEGG pathway pacs00622
Class: Metabolism > Xenobiotics biodegradation and metabolism

Modules complete in this genome
  Benzoate degradation, benzoate => catechol / methylbenzoate => methylcatechol (M00551)
